# Carbapenem biosynthesis - Streptomyces griseochromogenes
KEGG pathway sgs00332
Organism: Streptomyces griseochromogenes (Prokaryotes > Bacteria > Actinomycetota > Streptomyces)
The steps and any description are KEGG's general ones. This genome's genes are matched to them by orthology.
Class: Metabolism > Biosynthesis of other secondary metabolites

Carbapenems are broad-spectrum beta-lactam antibiotics, which are often considered as the antibiotics of last resort. A naturally occurring carbapenem, thienamycin, was first discovered in Streptomyces cattleya. This diagram shows how a simple carbapenem, carbapenem-3-carboxylate, is synthesized from malonyl-CoA and pyrroline-5-carboxylate. For structurally complex carbapenems, such as thienamycin, olivanic acid, epi-thienamycin and carbapenems of the OA-6129 group, uncertainty remains about the mechanism and timing for the inversion of the C-5 carbapenam bridgehead, the desaturation of the C-2/C-3 bond and the attachment of the C-2 and C-6 side chains.

Reactions
- L-Glutamate => L-Glutamyl 5-phosphate. ATP + L-Glutamate <=> ADP + L-Glutamyl 5-phosphate (R00239, EC 2.7.2.11). Catalysed by glutamate 5-kinase: AVL59_40250.
- L-Glutamyl 5-phosphate => L-Glutamate 5-semialdehyde. L-Glutamate 5-semialdehyde + Orthophosphate + NADP+ <=> L-Glutamyl 5-phosphate + NADPH + H+ (R03313, EC 1.2.1.41). Catalysed by glutamate-5-semialdehyde dehydrogenase: AVL59_40240.
